Glycerophospholipid metabolism in Gemmatimonas phototrophica

Class: Membrane lipid metabolism. Proteins placed by automatic annotation (unreviewed entries).

Member: glycerol-3-phosphate dehydrogenase [NAD(P)(+)] (EC 1.1.1.94); glycerol-3-phosphate dehydrogenase (NAD(+)) (EC 1.1.1.8). Genes: gpsA (GEMMAAP_08725, A0A143BIM8)
  sn-glycerol 3-phosphate + NAD(+) = dihydroxyacetone phosphate + NADH + H(+) [RHEA:11092]
  sn-glycerol 3-phosphate + NADP(+) = dihydroxyacetone phosphate + NADPH + H(+) [RHEA:11096]
